One subsystem of AGORA2 Staphylococcus pseudintermedius ED99, a genome-scale metabolic model of Staphylococcus pseudintermedius ED99, version 2.01: 21 reactions and 28 genes.

- Citrate <-> cis-Aconitate + H2O in the cytosol. aconitase (half-reaction A, Citrate hydro-lyase) (EC 4.2.1.3), encoded by unknown gene and (acnA [WP_014613979.1] or SPSE_RS06700). MetaNetX MNXR443.
- cis-Aconitate + H2O <-> Isocitrate in the cytosol. aconitase (half-reaction B, Isocitrate hydro-lyase) (EC 4.2.1.3), encoded by (SPSE_RS06700 or acnA [WP_014613979.1]) and unknown gene. MetaNetX MNXR30609.
- Isocitrate + NADP+ -> 2-Oxoglutarate + CO2 + NADPH in the cytosol. Isocitrate Dehydrogenase (NADP) (EC 1.1.1.42), encoded by 984892.3.1012_7.peg.
- CO2 + Reduced ferredoxin + Succinyl-CoA <-> 2-Oxoglutarate + CoA + Oxidized ferredoxin + H+ in the cytosol. 2-oxoglutarate synthase (rev) (EC 1.2.7.3), encoded by 984892.3.1377_15.peg or 984892.3.1378_14.peg. MetaNetX MNXR84838.
- 2-Oxoglutarate + H+ + Thiamine diphosphate -> 3-Carboxy-1-hydroxypropyl-ThPP + CO2 in the cytosol. 2-oxoglutarate dehydrogenase (EC 1.2.4.2), encoded by 984892.3.1269_11.peg or 984892.3.1270_12.peg. MetaNetX MNXR70375.
- 3-Carboxy-1-hydroxypropyl-ThPP + lipoamide <-> S-Succinyldihydrolipoamide + Thiamine diphosphate in the cytosol. 3-Carboxy-1-hydroxypropyl-ThPP:lipoamide (EC 1.2.4.2), encoded by 984892.3.1269_11.peg or 984892.3.1270_12.peg. MetaNetX MNXR79613.
- Citrate + CoA + H+ <-> Acetyl-CoA + H2O + Oxaloacetate in the cytosol. Oxaloacetate synthase, reversible (EC 2.3.3.1, 2.3.3.3, 4.1.3.7), encoded by 984892.3.1011.peg. MetaNetX MNXR1298.
- L-malate + NAD+ <-> H+ + NADH + Oxaloacetate in the cytosol. Malate Dehydrogenase (EC 1.1.1.299, 1.1.1.37), encoded by 984892.3.1924_38.peg. Rhea 21435; KEGG R00342; MetaNetX MNXR101439.
- ITP(3-) + Oxaloacetate -> CO2 + IDP(3-) + Phosphoenolpyruvate in the cytosol. ITP oxaloacetate carboxy lyase adding ITP phosphoenolpyruvate forming, irreversible, encoded by SPSE_RS07490 or coaBC [WP_041613233.1].
- ATP + Oxaloacetate -> ADP + CO2 + Phosphoenolpyruvate in the cytosol. phosphoenolpyruvate carboxykinase (EC 4.1.1.49), encoded by 984892.3.915_20.peg.
- FADH2 + Ubiquinone-8 <-> FAD + Ubiquinol-8 in the cytosol. succinate dehyrdogenase (EC 1.3.99.1), encoded by (SPSE_RS07765 and (SPSE_RS07770 or sdhA [WP_014614201.1])) or SPSE_RS07775. MetaNetX MNXR84240.
- Fumarate + Ubiquinol-8 -> Ubiquinone-8 + Succinate in the cytosol. fumarate reductase (EC 1.3.99.1), no gene assigned.
- FAD + Succinate <-> FADH2 + Fumarate in the cytosol. succinate dehydrogenase (EC 1.3.5.2), encoded by (SPSE_RS07770 or sdhA [WP_014614201.1]) and SPSE_RS07765 and SPSE_RS07775. MetaNetX MNXR82874.
- Fumarate + H2O <-> L-malate in the cytosol. Fumarase (EC 4.2.1.2), encoded by 984892.3.866_36.peg. Rhea 12463; KEGG R01082; MetaNetX MNXR99705.
- FAD + L-malate -> FADH2 + Oxaloacetate in the cytosol. (S)-Malate:FAD oxidoreductase, irreversible, encoded by lqo [WP_014612817.1] or SPSE_RS00770 or WP_014613089.1 or SPSE_RS02075.
- L-malate + Ubiquinone-8 -> Oxaloacetate + Ubiquinol-8 in the cytosol. Malate dehydrogenase (ubiquinone 8 as acceptor) (EC 1.1.5.4), encoded by 984892.3.154_40.peg or 984892.3.424_40.peg. MetaNetX MNXR69427.
- L-malate + Menaquinone 8 -> Menaquinol 8 + Oxaloacetate in the cytosol. Malate dehydrogenase (menaquinone 8 as acceptor) (EC 1.1.5.4), encoded by 984892.3.154_40.peg or 984892.3.424_40.peg. MetaNetX MNXR26688.
- Ubiquinone-8 + Succinate -> Fumarate + Ubiquinol-8 in the cytosol. succinate dehydrogenase (irreversible) (EC 1.3.5.2), encoded by 984892.3.1533_28.peg or 984892.3.1534_27.peg or 984892.3.1535_32.peg. MetaNetX MNXR69008.
- Menaquinone 8 + Succinate -> Fumarate + Menaquinol 8 in the cytosol. succinate dehydrogenase (irreversible) (menaquinone8), encoded by 984892.3.1533_28.peg or 984892.3.1534_27.peg or 984892.3.1535_32.peg.
- ATP + CoA + Succinate <-> ADP + phosphate + Succinyl-CoA in the cytosol. succinyl-CoA synthetase (ADP-forming) (EC 6.2.1.5), encoded by 984892.3.1426_20.peg or 984892.3.1427_21.peg. MetaNetX MNXR4958.
- dihydrolipoamide + Succinyl-CoA -> S-Succinyldihydrolipoamide + CoA in the cytosol. succinyl-CoA:enzyme N6-(dihydrolipoyl)lysine S-succinyltransferase, irreversible, encoded by 984892.3.1269_11.peg or 984892.3.1270_12.peg.

Genes: 984892.3.1269_11.peg, 984892.3.1270_12.peg, acnA, SPSE_RS06700, 984892.3.866_36.peg, 984892.3.1012_7.peg, lqo, SPSE_RS00770, WP_014613089.1, SPSE_RS02075, 984892.3.1924_38.peg, 984892.3.154_40.peg, 984892.3.424_40.peg, SPSE_RS07490, coaBC, 984892.3.1011.peg, 984892.3.1377_15.peg, 984892.3.1378_14.peg, 984892.3.915_20.peg, SPSE_RS07770, sdhA, SPSE_RS07765, SPSE_RS07775, 984892.3.1533_28.peg, 984892.3.1534_27.peg, 984892.3.1535_32.peg, 984892.3.1426_20.peg, 984892.3.1427_21.peg

Subsystem: Citric acid cycle